CTP biosynthesis via de novo pathway in Glycomyces sambucus

Class: Pyrimidine metabolism. Proteins placed by automatic annotation (unreviewed entries).

Sub-pathway: UDP from UMP (UMPK route)
Step 1 of 1: UMP kinase (EC 2.7.4.22). Genes: pyrH (SAMN05216298_1125, A0A1G9DVA6)
  UMP + ATP = UDP + ADP [RHEA:24400]

Sub-pathway: CTP from UDP
Step 2 of 2: CTP synthase (glutamine hydrolyzing) (EC 6.3.4.2). Genes: pyrG (SAMN05216298_0359, A0A1G9CIM5)
  UTP + L-glutamine + ATP + H2O = CTP + L-glutamate + ADP + phosphate + 2 H(+) [RHEA:26426]
  UTP + NH4(+) + ATP = CTP + ADP + phosphate + 2 H(+) [RHEA:16597]
  L-glutamine + H2O = L-glutamate + NH4(+) [RHEA:15889]
